Carbohydrate metabolism > starch metabolism > biosynthesis > ADP-glucose pyrophosphorylase
Triticum dicoccoides, MapMan bin assignment (PLAZA 5.0)

Identifier: 3.2.2.3
Parent bin: Carbohydrate metabolism > starch metabolism > biosynthesis

Genes assigned to this bin (8):
LOC119293643 LOC119301244 LOC119327341 LOC119341517 LOC119349702 TRIDC5AG067430 TRIDC5BG030550 TRIDC5BG072720
